Creatine biosynthesis in Erythrocercus mccallii

Class: Amine and polyamine biosynthesis. Proteins placed by automatic annotation (unreviewed entries).

Sub-pathway: creatine from L-arginine and glycine
Step 1 of 2: glycine amidinotransferase (EC 2.1.4.1). Genes: Gatm (ERYMCC_R07491, A0A7K5PJ64)
  L-arginine + glycine = guanidinoacetate + L-ornithine [RHEA:13201]
